Schaalia odontolytica KHUD_008
==============================

Carbohydrate-active enzymes of this genome, by CAZy family (locus or protein name [GenBank protein]).
Taxonomy ID: 1660
Lineage: cellular organisms; Bacteria; Bacillati; Actinomycetota; Actinomycetes; Actinomycetales; Actinomycetaceae; Schaalia
Glycoside Hydrolases (GH) in 26 proteins; GlycosylTransferases (GT) in 32 proteins; Carbohydrate Esterases (CE) in 1 proteins; Carbohydrate-Binding Modules (CBM) in 6 proteins

GH2 (2): NQK35_06105 [UUO92763.1]; NQK35_09490 (fragment) [UUO93372.1]
GH3 (2): NQK35_02395 [UUO93975.1]; NQK35_06325 [UUO92806.1]
GH4 (1): NQK35_06740 [UUO92879.1]
GH13 (4): NQK35_03855 [UUO94245.1]; NQK35_05425 [UUO94557.1]; NQK35_10145 [UUO93487.1]; NQK35_02175 [UUO93940.1]
GH20 (1): NQK35_05405 (fragment) [UUO94556.1]
GH29 (2): NQK35_06975 [UUO92923.1]; NQK35_02755 [UUO94042.1]
GH32 (1): NQK35_00085 [UUO93569.1]
GH33 (2): NQK35_04690 [UUO94397.1]; NQK35_06125 [UUO92766.1]
GH77 (1): NQK35_02370 (MalQ) [UUO93970.1]
GH111 (1): NQK35_06085 [UUO92759.1]
GHnc (4): NQK35_05260 [UUO94496.1]; NQK35_01420 [UUO93809.1]; NQK35_05725 [UUO92688.1]; NQK35_00435 [UUO93631.1]
GT1 (2): NQK35_00335 [UUO94501.1]; NQK35_01480 [UUO93819.1]
GT2 (10): NQK35_00810 [UUO94506.1]; NQK35_05245 [UUO94493.1]; NQK35_00790 [UUO93694.1]; NQK35_05305 [UUO92613.1]; NQK35_03250 [UUO94131.1]; NQK35_05690 [UUO92681.1]; NQK35_05680 [UUO92679.1]; NQK35_00775 [UUO93691.1]; NQK35_07850 [UUO93080.1]; NQK35_02405 [UUO93977.1]
GT4 (10): NQK35_03770 (GlgA) [UUO94229.1]; NQK35_03810 [UUO94236.1]; NQK35_01490 [UUO93821.1]; NQK35_05285 [UUO92610.1]; NQK35_00765 [UUO93689.1]; NQK35_01485 [UUO93820.1]; NQK35_05275 [UUO92608.1]; NQK35_00730 [UUO93682.1]; NQK35_00770 [UUO93690.1]; NQK35_05265 [UUO92607.1]
GT26 (1): NQK35_05650 [UUO92673.1]
GT28 (1): NQK35_04410 (MurG) [UUO94344.1]
GT35 (1): NQK35_00615 [UUO93666.1]
GT39 (1): NQK35_00045 [UUO93561.1]
GT51 (2): NQK35_08575 [UUO93210.1]; NQK35_07730 [UUO93057.1]
GT119 (2): NQK35_04415 [UUO94345.1]; NQK35_08875 [UUO93263.1]
GTnc (2): NQK35_00780 [UUO93692.1]; NQK35_00825 [UUO93700.1]
CE9 (1): NQK35_02140 [UUO93935.1]
CBM47+GH29 (1): NQK35_04245 [UUO94314.1]
CBM48+GH13 (4): NQK35_03890 (GlgX) [UUO94247.1]; NQK35_01715 (PulA) [UUO93859.1]; NQK35_02170 (GlgB) [UUO93939.1]; NQK35_02190 (GlgX) [UUO93943.1]
CBM50 (1): NQK35_00915 [UUO93718.1]